Organism: Rattus norvegicus (translated from human by orthology)
Evidence: text mining, prediction, high-throughput screens or automatic expansion of pathway diagrams; not curated as such by hand

Text-mined or predicted regulation:
- Cdk2 acts on [this gene product] [NetworKIN; PMID 17570479]
- D4A5V8 acts on [this gene product] [NetworKIN; PMID 17570479]
- Transcription factors without a cited paper, each regulates transcription of [this gene product]: A0A0G2JXN7, Onecut1 [JASPAR, ReMap, DoRothEA confidence C]; A0A8I5ZMQ8 [PAZAR, DoRothEA confidence D]; A0A8I5ZY95, A0A8I6AKC1, A6IHU9, A6JL80, A6JX14, A6K7B1, Arid3a, Atf2, Atf7, Batf, Cebpb, Etv1, Fos, Foxa1, Foxp1, Gata1, Gata2, Gtf2b, Hes1, Hmbox1, Jund, Maff, Mafg, Mef2c, Meis1, Meis2, Nfe2, Nfe2l1, Nr4a1, Pdx1, Pgr, Pknox1, Runx1, Sox6, Stat5b, Tal1, Tead4, Terf1, Zfp318, Zkscan1 [ReMap, DoRothEA confidence D]; A6JMJ5 [HOCOMOCO, ReMap, DoRothEA confidence C]; Mef2a [ENCODE-proximal, ReMap, DoRothEA confidence D]; Spi1 [PAZAR, ReMap, DoRothEA confidence B]

Target: Rapgef6
Identifier: A0A8I6ADK8